Glutathione metabolism in Fusarium pseudograminearum CS3096

Class: Sulfur metabolism. Proteins placed by automatic annotation (unreviewed entries).

Member: gamma-glutamyltransferase (EC 2.3.2.2); glutathione gamma-glutamate hydrolase (EC 3.4.19.13). Genes: FPSE_09845 (K3VY43), FPSE_06808 (K3VZU7)
  an N-terminal (5-L-glutamyl)-[peptide] + an alpha-amino acid = 5-L-glutamyl amino acid + an N-terminal L-alpha-aminoacyl-[peptide] [RHEA:23904]
  glutathione + H2O = L-cysteinylglycine + L-glutamate [RHEA:28807]
  an S-substituted glutathione + H2O = an S-substituted L-cysteinylglycine + L-glutamate [RHEA:59468]
